One subsystem of KBase model GCF_000350305.1, a genome-scale metabolic model of Thermoplasmatales archaeon BRNA1: 14 reactions and 2 genes.
The model file names no subsystems; reactions are grouped by the subsystem or pathway that their identifiers have in BiGG, VMH, KEGG or MetaCyc, so a group may be only a fragment of its pathway.

reaction | equation | compartment | EC | gene rule | PMID
(3R)-3-Hydroxypalmitoyl-[acyl-carrier-protein]:NADP+ oxidoreductase | NADP + R-3-hydroxypalmitoyl-acyl-carrierprotein- <-> NADPH + 3-oxohexadecanoyl-acp | cytosol | 1.1.1.100, 2.3.1.85, 2.3.1.86 | TALC_RS04565 | -
(3R)-3-Hydroxydodecanoyl-[acyl-carrier-protein]:NADP+ oxidoreductase | NADP + D-3-Hydroxydodecanoyl-[acp] <-> NADPH + 3-oxododecanoyl-acp | cytosol | 1.1.1.100, 2.3.1.85, 2.3.1.86 | TALC_RS04565 | -
(3R)-3-Hydroxydecanoyl-[acyl-carrier-protein]:NADP+ oxidoreductase | NADP + (R)-3-Hydroxydecanoyl-[acyl-carrier protein] <-> NADPH + H+ + 3-oxodecanoyl-acp | cytosol | 1.1.1.100, 2.3.1.85, 2.3.1.86 | TALC_RS04565 | -
(3R)-3-Hydroxyhexanoyl-[acyl-carrier-protein]:NADP+ oxidoreductase | NADP + D-3-Hydroxyhexanoyl-[acp] <-> NADPH + 3-Oxohexanoyl-[acp] | cytosol | 1.1.1.100, 2.3.1.85, 2.3.1.86 | TALC_RS04565 | -
fatty-acid--CoA ligase (hexadecenoate), peroxisomal | ATP + CoA + hexadecenoate -> PPi + AMP + Hexadecenoyl-CoA | cytosol | - | TALC_RS01695 | -
(3R)-3-Hydroxybutanoyl-[acyl-carrier protein]:NADP+ oxidoreductase | NADP + (R)-3-Hydroxybutanoyl-[acyl-carrier protein] <-> NADPH + Acetoacetyl-ACP | cytosol | 1.1.1.100, 2.3.1.85, 2.3.1.86 | TALC_RS04565 | -
FabH | CoA + CO2 + Acetoacetyl-ACP -> Acetyl-CoA + Malonyl-acyl-carrierprotein- | cytosol | 2.3.1.180 | - | -
dodecanoyl-[acyl-carrier-protein]:malonyl-[acyl-carrier-protein] C-acyltransferase (decarboxylating) | Dodecanoyl-ACP + Malonyl-acyl-carrierprotein- -> CO2 + 3-oxotetradecanoyl-acp + ACP | cytosol | 2.3.1.179, 2.3.1.180, 2.3.1.41 | - | -
(3R)-3-Hydroxytetradecanoyl-[acyl-carrier-protein]:NADP+ oxidoreductase | NADP + HMA <-> NADPH + 3-oxotetradecanoyl-acp | cytosol | 1.1.1.100, 2.3.1.85, 2.3.1.86 | TALC_RS04565 | -
fatty-acyl-ACP synthase (n-C14:0ACP), mitochondrial | H2O + 2 NADP + CO2 + Myristoyl-ACP + ACP -> 2 NADPH + 2 H+ + Dodecanoyl-ACP + Malonyl-acyl-carrierprotein- | cytosol | - | - | -
fatty-acyl-ACP synthase (n-C18:0ACP), mitochondrial | 2 NADPH + 2 H+ + Malonyl-acyl-carrierprotein- + Palmitoyl-ACP -> H2O + 2 NADP + CO2 + ACP + Octadecanoyl-ACP | cytosol | - | - | -
fatty-acyl-ACP synthase (n-C16:1ACP), mitochondrial | 3 H2O + 3 NADP + CO2 + ACP + Hexadecenoyl-ACP -> 3 NADPH + O2 + 2 H+ + Myristoyl-ACP + Malonyl-acyl-carrierprotein- | cytosol | - | - | -
Palmitate:CoA ligase (AMP-forming) | ATP + CoA + Palmitate -> PPi + AMP + H+ + Palmitoyl-CoA | cytosol | 6.2.1.3 | TALC_RS01695 | -
(3R)-3-Hydroxyoctanoyl-[acyl-carrier-protein]:NADP+ oxidoreductase | NADP + (R)-3-Hydroxyoctanoyl-[acyl-carrier protein] <-> NADPH + H+ + 3-oxooctanoyl-acp | cytosol | 1.1.1.100, 2.3.1.85, 2.3.1.86 | TALC_RS04565 | -

Genes: TALC_RS04565, TALC_RS01695

Subsystem: Fatty acid biosynthesis